Lipopolysaccharide Biosynthesis / Recycling in Methanosarcina lacustris Z-7289
Subsystem of KBase model GCF_000970265.1, a genome-scale metabolic model of Methanosarcina lacustris Z-7289. It holds 10 reactions.
The model file names no subsystems; reactions are grouped by the subsystem or pathway that their identifiers have in BiGG, VMH, KEGG or MetaCyc, so a group may be only a fragment of its pathway.

- ATP + heptosyl-heptosyl-kdo2-lipidA => ADP + 4 H+ + phospho-heptosyl-heptosyl-kdo2-lipidA in the cytosol. LPS heptose kinase I (LPS core synthesis), no gene assigned.
- ADP-L-glycero-D-manno-heptose + phospho-heptosyl-heptosyl-kdo2-lipidA => ADP + heptosyl-phospho-heptosyl-heptosyl-kdo2-lipidA in the cytosol. heptosyltransferase III (LPS core synthesis), no gene assigned.
- ATP + heptosyl-phospho-heptosyl-heptosyl-kdo2-lipidA => ADP + H+ + phospho-heptosyl-phospho-heptosyl-heptosyl-kdo2-lipidA in the cytosol. LPS heptose kinase II (LPS core synthesis), no gene assigned.
- CMP-KDO + phospho-heptosyl-phospho-heptosyl-heptosyl-kdo2-lipidA => CMP + H+ + kdo-phospho-heptosyl-phospho-heptosyl-heptosyl-kdo2-lipidA in the cytosol. 3-deoxy-D-manno-octulosonic acid transferase III (LPS core biosynthesis), no gene assigned.
- 4 H+ + dTDP-rhamnose + kdo-phospho-heptosyl-phospho-heptosyl-heptosyl-kdo2-lipidA => dTDP + inner core oligosaccharide lipid A in the cytosol. rhamnosyltransferase I (LPS core biosynthesis), no gene assigned.
- UDP-glucose + inner core oligosaccharide lipid A => UDP + 4 H+ + glucosyl-inner core oligosaccharide lipid A in the cytosol. glucosyltransferase I (LPS core synthesis), no gene assigned.
- UDP-glucose + glucosyl-inner core oligosaccharide lipid A => UDP + galactosyl-glucosyl-inner core oligosaccharide lipid A in the cytosol. galactosyltransferase I (LPS core synthesis), no gene assigned.
- UDP-glucose + galactosyl-glucosyl-inner core oligosaccharide lipid A => UDP + glucosyl-galactosyl-glucosyl-inner core oligosaccharide lipid A in the cytosol. glucosyltransferase II (LPS core synthesis), no gene assigned.
- UDP-glucose + glucosyl-galactosyl-glucosyl-inner core oligosaccharide lipid A => UDP + glucosyl-glucosyl-galactosyl-glucosyl-inner core oligosaccharide lipid A in the cytosol. glucosyltransferase III (LPS core synthesis), no gene assigned.
- ADP-L-glycero-D-manno-heptose + glucosyl-glucosyl-galactosyl-glucosyl-inner core oligosaccharide lipid A => ADP + core oligosaccharide lipid A in the cytosol. heptosyltransferase IV (LPS core synthesis), no gene assigned.